Isopentenyl diphosphate biosynthesis via DXP pathway in Blastococcus saxobsidens DD2

Class: Isoprenoid biosynthesis. Proteins placed by automatic annotation (unreviewed entries).

Sub-pathway: isopentenyl diphosphate from 1-deoxy-D-xylulose 5-phosphate
Step 1 of 6: 1-deoxy-D-xylulose-5-phosphate reductoisomerase (EC 1.1.1.267). Genes: dxr (BLASA_3754, H6RVW1)
  2-C-methyl-D-erythritol 4-phosphate + NADP(+) = 1-deoxy-D-xylulose 5-phosphate + NADPH + H(+) [RHEA:13717]
Step 3 of 6: 4-(cytidine 5'-diphospho)-2-C-methyl-D-erythritol kinase (EC 2.7.1.148). Genes: ispE (BLASA_0757, H6RRR7)
  4-CDP-2-C-methyl-D-erythritol + ATP = 4-CDP-2-C-methyl-D-erythritol 2-phosphate + ADP + H(+) [RHEA:18437]
Step 5 of 6: (E)-4-hydroxy-3-methylbut-2-enyl-diphosphate synthase (flavodoxin) (EC 1.17.7.3). Genes: ispG (BLASA_3752, H6RVV9)
  (2E)-4-hydroxy-3-methylbut-2-enyl diphosphate + oxidized [flavodoxin] + H2O + 2 H(+) = 2-C-methyl-D-erythritol 2,4-cyclic diphosphate + reduced [flavodoxin] [RHEA:43604]
Step 6 of 6: 4-hydroxy-3-methylbut-2-enyl diphosphate reductase (EC 1.17.7.4). Genes: ispH (BLASA_0876, H6RTG9)
  isopentenyl diphosphate + 2 oxidized [2Fe-2S]-[ferredoxin] + H2O = (2E)-4-hydroxy-3-methylbut-2-enyl diphosphate + 2 reduced [2Fe-2S]-[ferredoxin] + 2 H(+) [RHEA:24488]
  dimethylallyl diphosphate + 2 oxidized [2Fe-2S]-[ferredoxin] + H2O = (2E)-4-hydroxy-3-methylbut-2-enyl diphosphate + 2 reduced [2Fe-2S]-[ferredoxin] + 2 H(+) [RHEA:24825]
